Oxidative phosphorylation - Cellulomonas gilvus
KEGG pathway cga00190
Organism: Cellulomonas gilvus (Prokaryotes > Bacteria > Actinomycetota > Cellulomonas)
Projected from a reference pathway through KEGG orthologs, so not all of it need apply to this organism.
Only part of this genome's gene assignments is listed here.
Class: Metabolism > Energy metabolism

[Reactions]
- Succinate + Quinone => Fumarate + Hydroquinone. Quinone + Succinate <=> Hydroquinone + Fumarate (R02164, EC 1.3.5.1). Catalysed by succinate dehydrogenase flavoprotein subunit: Celgi_2524; succinate dehydrogenase iron-sulfur subunit: Celgi_2525; succinate dehydrogenase cytochrome b subunit: Celgi_2522; succinate dehydrogenase membrane anchor subunit: Celgi_2523.
- Ubiquinone + NADH + H+ => Ubiquinol + NAD+. Ubiquinone + NADH + H+ + 4 H+ <=> Ubiquinol + NAD+ + 4 H+ (R11945, EC 7.1.1.2). Catalysed by NADH-quinone oxidoreductase subunit A: Celgi_0736; NADH-quinone oxidoreductase subunit B: Celgi_0737; NADH-quinone oxidoreductase subunit C: Celgi_0738; NADH-quinone oxidoreductase subunit D: Celgi_0739; NADH-quinone oxidoreductase subunit E: Celgi_0740; NADH-quinone oxidoreductase subunit F: Celgi_0741; NADH-quinone oxidoreductase subunit G: Celgi_0742; NADH-quinone oxidoreductase subunit H: Celgi_0743; NADH-quinone oxidoreductase subunit I: Celgi_0744; NADH-quinone oxidoreductase subunit J: Celgi_0745; NADH-quinone oxidoreductase subunit K: Celgi_0746; NADH-quinone oxidoreductase subunit L: Celgi_0747; NADH-quinone oxidoreductase subunit M: Celgi_0748; NADH-quinone oxidoreductase subunit N: Celgi_0749.

[Other genes on the map]
- Celgi_1175: cytochrome bd ubiquinol oxidase subunit I [K00425; EC 7.1.1.7]
- Celgi_1174: cytochrome d ubiquinol oxidase, subunit II [K00426; EC 7.1.1.7]
- Celgi_2640: Polyphosphate kinase [K00937; EC 2.7.4.1]
- Celgi_0350: Inorganic diphosphatase [K01507; EC 3.6.1.1]
- Celgi_2467: ATP synthase F0, C subunit [K02110]
- Celgi_2464: ATP synthase F1, alpha subunit [K02111; EC 7.1.2.2, 7.2.2.1]
- Celgi_2462: ATP synthase F1, beta subunit [K02112; EC 7.1.2.2, 7.2.2.1]
- Celgi_2463: ATP synthase F1, gamma subunit [K02115]
- Celgi_1652: protoheme IX farnesyltransferase [K02257; EC 2.5.1.141]
- Celgi_1928: cytochrome oxidase assembly [K02259; EC 1.17.99.9]
- Celgi_1418: cytochrome c oxidase, subunit I [K02274; EC 7.1.1.9]
- Celgi_1417: cytochrome c oxidase, subunit II [K02275; EC 7.1.1.9]
- Celgi_1424: Cytochrome-c oxidase [K02276; EC 7.1.1.9]
- Celgi_0638: FAD-dependent pyridine nucleotide-disulfide oxidoreductase [K03885; EC 1.6.5.9]
- Celgi_1423: cytochrome c class I [K03889; EC 7.1.1.8]
- Celgi_1422: Rieske (2Fe-2S) iron-sulfur domain protein [K03890; EC 7.1.1.8]
- Celgi_1421: Cytochrome b/b6 domain protein [K03891; EC 7.1.1.8]
- Celgi_1023: protein of unknown function DUF344 [K22468; EC 2.7.4.34]
- Celgi_1419: hypothetical protein [K27109; EC 7.1.1.9]

[Modules complete in this genome]
- NADH:quinone oxidoreductase, prokaryotes (M00144)
- Succinate dehydrogenase, prokaryotes (M00149)
- Cytochrome bc1 complex respiratory unit (M00151)
- Cytochrome c oxidase, prokaryotes (M00155)
- F-type ATPase, prokaryotes and chloroplasts (M00157)
